# Fluorobenzoate degradation - Enterobacter asburiae L1
KEGG pathway eau00364
Organism: Enterobacter asburiae L1 (Prokaryotes > Bacteria > Enterobacteria > Enterobacter)
Projected from a reference pathway through KEGG orthologs, so not all of it need apply to this organism.
Class: Metabolism > Xenobiotics biodegradation and metabolism

Reactions
  5-Fluoromuconolactone => 2-Maleylacetate. 5-Fluoromuconolactone + H2O <=> 2-Maleylacetate + Hydrofluoric acid (R08120, EC 3.1.1.45). Catalysed by carboxymethylenebutenolidase: DI57_19485.
  4-Fluoromuconolactone => 2-Maleylacetate. 4-Fluoromuconolactone + H2O <=> 2-Maleylacetate + Hydrofluoric acid (R08121, EC 3.1.1.45). Catalysed by carboxymethylenebutenolidase: DI57_19485.
